Tetrahydrofolate biosynthesis in Atopobium deltae

Class: Cofactor biosynthesis. Proteins placed by automatic annotation (unreviewed entries).

Sub-pathway: 7,8-dihydrofolate from 2-amino-4-hydroxy-6-hydroxymethyl-7,8-dihydropteridine diphosphate and 4-aminobenzoate
Step 1 of 2: dihydropteroate synthase (EC 2.5.1.15); 2-amino-4-hydroxy-6-hydroxymethyldihydropteridine diphosphokinase (EC 2.7.6.3). Genes: HMPREF3192_00259 (A0A133XWS6)
  (7,8-dihydropterin-6-yl)methyl diphosphate + 4-aminobenzoate = 7,8-dihydropteroate + diphosphate [RHEA:19949]
  6-hydroxymethyl-7,8-dihydropterin + ATP = (7,8-dihydropterin-6-yl)methyl diphosphate + AMP + H(+) [RHEA:11412]

Not placed at a step:
Other members. Genes: HMPREF3192_00795 (A0A133XUS0)
